Riboflavin biosynthesis in Azomonas agilis

Class: Cofactor biosynthesis. Proteins placed by automatic annotation (unreviewed entries).

Sub-pathway: 2-hydroxy-3-oxobutyl phosphate from D-ribulose 5-phosphate
Step 1 of 1: 3,4-dihydroxy-2-butanone-4-phosphate synthase (EC 4.1.99.12). Genes: ribB (LX59_00169, A0A562J365)
  D-ribulose 5-phosphate = (2S)-2-hydroxy-3-oxobutyl phosphate + formate + H(+) [RHEA:18457]

Sub-pathway: 5-amino-6-(D-ribitylamino)uracil from GTP
Step 1 of 4: GTP cyclohydrolase II (EC 3.5.4.25). Genes: ribA (LX59_00165, A0A562J2C3)
  GTP + 4 H2O = 2,5-diamino-6-hydroxy-4-(5-phosphoribosylamino)-pyrimidine + formate + 2 phosphate + 3 H(+) [RHEA:23704]
Step 2 of 4: diaminohydroxyphosphoribosylaminopyrimidine deaminase (EC 3.5.4.26); 5-amino-6-(5-phosphoribosylamino)uracil reductase (EC 1.1.1.193). Genes: LX59_00172 (A0A562J236)
  2,5-diamino-6-hydroxy-4-(5-phosphoribosylamino)-pyrimidine + H2O + H(+) = 5-amino-6-(5-phospho-D-ribosylamino)uracil + NH4(+) [RHEA:21868]
  5-amino-6-(5-phospho-D-ribitylamino)uracil + NADP(+) = 5-amino-6-(5-phospho-D-ribosylamino)uracil + NADPH + H(+) [RHEA:17845]

Sub-pathway: riboflavin from 2-hydroxy-3-oxobutyl phosphate and 5-amino-6-(D-ribitylamino)uracil
Step 1 of 2: 6,7-dimethyl-8-ribityllumazine synthase (EC 2.5.1.78). Genes: ribH (LX59_00168, A0A562J2C0)
  (2S)-2-hydroxy-3-oxobutyl phosphate + 5-amino-6-(D-ribitylamino)uracil = 6,7-dimethyl-8-(1-D-ribityl)lumazine + phosphate + 2 H2O + H(+) [RHEA:26152]
